Pyrimidine degradation in Salinicoccus halodurans H3B36

Genome GCF_001005905.1 (Bacilli); 6 of 7 orthologous groups present.

- SsuD, Pyrimidine monooxygenase RutA (COG2141; EC 1.14.99.46): AAT16_RS00365 (WP_046789004.1, 435 aa), AAT16_RS00750 (WP_046789074.1, 334 aa), AAT16_RS00920 (WP_046789104.1, 445 aa), AAT16_RS01640 (WP_046789230.1, 329 aa), AAT16_RS04870 (WP_046789793.1, 324 aa), AAT16_RS04880 (WP_046789795.1, 351 aa), AAT16_RS06065 (WP_046790016.1, 460 aa), AAT16_RS06240 (WP_046790050.1, 323 aa), AAT16_RS06250 (WP_046790052.1, 330 aa), AAT16_RS06570 (WP_046790114.1, 332 aa), AAT16_RS11110 (WP_046790872.1, 348 aa), AAT16_RS13125 (WP_046791221.1, 313 aa)
- PncA, Ureidoacrylate amidohydrolase (COG1335; EC 3.5.1.110): AAT16_RS01010 (WP_046789121.1, 171 aa), AAT16_RS10290 (WP_046790725.1, 182 aa)
- RidA, Enamine deaminase RidA (COG0251; EC 3.5.99.10): AAT16_RS04800 (WP_046789782.1, 143 aa), AAT16_RS13710 (WP_046791324.1, 126 aa)
- NfnB, Malonic semialdehyde reductase (COG0778; EC 1.1.1.298): AAT16_RS01660 (WP_046789233.1, 176 aa), AAT16_RS09600 (WP_046790633.1, 245 aa), AAT16_RS11160 (WP_046790882.1, 193 aa)
- RutF, NADH-flavin reductase (COG1853; EC 1.5.1.42): AAT16_RS12420 (WP_046791582.1, 203 aa), AAT16_RS13725 (WP_046791327.1, 156 aa)
- UraA, Xanthine/uracil permease (COG2233): AAT16_RS05480 (WP_046789906.1, 439 aa), AAT16_RS11190 (WP_046790888.1, 437 aa)
Not found in this genome: YdfG (COG4221)
